Organism: Trichoplusia ni. Proteins placed by automatic annotation (unreviewed entries).

Member: glutamate synthase (NADH) (EC 1.4.1.14). Genes: LOC113502498 (A0A7E5WHR4)
  2 L-glutamate + NAD(+) = L-glutamine + 2-oxoglutarate + NADH + H(+) [RHEA:13753]

Pathway: nitrogen metabolism (energy metabolism) in Trichoplusia ni.
